External stimuli response > pathogen > defense mechanisms > pathogen polygalacturonase inhibitor (PGIP)
Setaria italica, MapMan bin assignment (PLAZA 5.0)

Identifier: 26.9.3.4
Parent bin: External stimuli response > pathogen > defense mechanisms

Genes assigned to this bin (9):
- Seita.2G254500
- Seita.2G357900
- Seita.3G071200
- Seita.3G071300
- Seita.3G071400
- Seita.3G071500
- Seita.3G071600
- Seita.3G071700
- Seita.6G205700
